Pathway: Folate biosynthesis - Occallatibacter riparius
KEGG pathway orp00790
Organism: Occallatibacter riparius (Prokaryotes > Bacteria > Acidobacteriota > Occallatibacter)
Derived from the reference map by orthology, which does not show that the pathway is active here.
Class: Metabolism > Metabolism of cofactors and vitamins

PreQ1 biosynthesis, GTP => 7-Aminomethyl-7-deazaguanine (module M00988, complete in this genome):
Step 1: GTP => Formamidopyrimidine nucleoside triphosphate. GTP + H2O <=> Formamidopyrimidine nucleoside triphosphate (R00428, EC 3.5.4.16). Catalysed by GTP cyclohydrolase IA: folE (MOP44_23230).
Step 2: Formamidopyrimidine nucleoside triphosphate => 2,5-Diaminopyrimidine nucleoside triphosphate. Formamidopyrimidine nucleoside triphosphate + H2O <=> 2,5-Diaminopyrimidine nucleoside triphosphate + Formate (R05046, EC 3.5.4.16). Catalysed by GTP cyclohydrolase IA: folE.
Step 3: 2,5-Diaminopyrimidine nucleoside triphosphate <=> 2,5-Diamino-6-(5'-triphosphoryl-3',4'-trihydroxy-2'-oxopentyl)-amino-4-oxopyrimidine (R05048, EC 3.5.4.16). Catalysed by GTP cyclohydrolase IA: folE.
Step 4: 2,5-Diamino-6-(5'-triphosphoryl-3',4'-trihydroxy-2'-oxopentyl)-amino-4-oxopyrimidine => 7,8-Dihydroneopterin 3'-triphosphate. 7,8-Dihydroneopterin 3'-triphosphate + H2O <=> 2,5-Diamino-6-(5'-triphosphoryl-3',4'-trihydroxy-2'-oxopentyl)-amino-4-oxopyrimidine (R04639, EC 3.5.4.16). Catalysed by GTP cyclohydrolase IA: folE.
Step 5: 7,8-Dihydroneopterin 3'-triphosphate => 6-Carboxy-5,6,7,8-tetrahydropterin. 7,8-Dihydroneopterin 3'-triphosphate + H2O <=> 6-Carboxy-5,6,7,8-tetrahydropterin + Acetaldehyde + Triphosphate (R09959, EC 4.1.2.50). Catalysed by 6-pyruvoyltetrahydropterin/6-carboxytetrahydropterin synthase: queD (MOP44_03335), MOP44_23240, queD (MOP44_24130).
Step 6: 6-Carboxy-5,6,7,8-tetrahydropterin => 7-Carboxy-7-carbaguanine. 6-Carboxy-5,6,7,8-tetrahydropterin <=> 7-Carboxy-7-carbaguanine + Ammonia (R10002, EC 4.3.99.3). Catalysed by 7-carboxy-7-deazaguanine synthase: queE (MOP44_24135).
Step 7: 7-Carboxy-7-carbaguanine => 7-Cyano-7-carbaguanine. 2 ATP + Ammonia + 7-Carboxy-7-carbaguanine <=> 2 AMP + 2 Diphosphate + 7-Cyano-7-carbaguanine (R09978, EC 6.3.4.20). Catalysed by 7-cyano-7-deazaguanine synthase: MOP44_04180, queC (MOP44_24140).
Step 8: 7-Cyano-7-carbaguanine => 7-Aminomethyl-7-carbaguanine. 7-Aminomethyl-7-carbaguanine + 2 NADP+ <=> 7-Cyano-7-carbaguanine + 2 NADPH + 2 H+ (R07605, EC 1.7.1.13). Catalysed by 7-cyano-7-deazaguanine reductase: queF (MOP44_15045).

Further reactions:
- 6-(Hydroxymethyl)-7,8-dihydropterin => 6-Hydroxymethyl-7,8-dihydropterin diphosphate. ATP + 6-(Hydroxymethyl)-7,8-dihydropterin <=> AMP + 6-Hydroxymethyl-7,8-dihydropterin diphosphate (R03503, EC 2.7.6.3). Catalysed by 2-amino-4-hydroxy-6-hydroxymethyldihydropteridine diphosphokinase: folK (MOP44_09190).
- 6-(Hydroxymethyl)-7,8-dihydropterin => Dihydropteroate. 6-(Hydroxymethyl)-7,8-dihydropterin + 4-Aminobenzoate <=> Dihydropteroate + H2O (R03066, EC 2.5.1.15). Catalysed by dihydropteroate synthase: folP (MOP44_06655).
- 6-Hydroxymethyl-7,8-dihydropterin diphosphate => Dihydropteroate. 6-Hydroxymethyl-7,8-dihydropterin diphosphate + 4-Aminobenzoate <=> Diphosphate + Dihydropteroate (R03067, EC 2.5.1.15). Catalysed by dihydropteroate synthase: folP.
- GTP => 2,5-Diamino-6-(5-phospho-D-ribosylamino)pyrimidin-4(3H)-one. GTP + 4 H2O <=> Formate + 2,5-Diamino-6-(5-phospho-D-ribosylamino)pyrimidin-4(3H)-one + 2 Orthophosphate (R00425, EC 3.5.4.25). Catalysed by GTP cyclohydrolase II: ribA (MOP44_19170); 3,4-dihydroxy 2-butanone 4-phosphate synthase / GTP cyclohydrolase II: ribB (MOP44_18735).
- 7,8-Dihydroneopterin 3'-triphosphate => 6-Pyruvoyltetrahydropterin. 7,8-Dihydroneopterin 3'-triphosphate <=> 6-Pyruvoyltetrahydropterin + Triphosphate (R04286, EC 4.2.3.12). Catalysed by 6-pyruvoyltetrahydropterin/6-carboxytetrahydropterin synthase: queD, MOP44_23240.
- GTP => (8S)-3',8-Cyclo-7,8-dihydroguanosine 5'-triphosphate. GTP + S-Adenosyl-L-methionine + Reduced acceptor <=> (8S)-3',8-Cyclo-7,8-dihydroguanosine 5'-triphosphate + 5'-Deoxyadenosine + L-Methionine + Acceptor (R09394, EC 4.1.99.22). Catalysed by GTP 3',8-cyclase: moaA (MOP44_27095).
- (8S)-3',8-Cyclo-7,8-dihydroguanosine 5'-triphosphate => Precursor Z. (8S)-3',8-Cyclo-7,8-dihydroguanosine 5'-triphosphate + H2O <=> Precursor Z + Diphosphate (R11372, EC 4.6.1.17). Catalysed by cyclic pyranopterin monophosphate synthase: moaC (MOP44_01360).
- Tetrahydrobiopterin => 4a-Hydroxytetrahydrobiopterin. L-Phenylalanine + Tetrahydrobiopterin + Oxygen <=> L-Tyrosine + 4a-Hydroxytetrahydrobiopterin (R07211, EC 1.14.16.1). Catalysed by phenylalanine-4-hydroxylase: MOP44_00695.
- 4a-Hydroxytetrahydrobiopterin => Dihydrobiopterin. 4a-Hydroxytetrahydrobiopterin <=> Dihydrobiopterin + H2O (R04734, EC 4.2.1.96). Catalysed by 4a-hydroxytetrahydrobiopterin dehydratase: MOP44_23690.
- Chorismate => 4-Amino-4-deoxychorismate. Chorismate + L-Glutamine <=> 4-Amino-4-deoxychorismate + L-Glutamate (R01716, EC 2.6.1.85). Catalysed by para-aminobenzoate synthetase / 4-amino-4-deoxychorismate lyase: pabB (MOP44_08175).
- 4-Amino-4-deoxychorismate => 4-Aminobenzoate. 4-Amino-4-deoxychorismate <=> 4-Aminobenzoate + Pyruvate (R05553, EC 4.1.3.38). Catalysed by para-aminobenzoate synthetase / 4-amino-4-deoxychorismate lyase: pabB.

Compounds on the reference map, across all species:
GTP; Tetrahydrofolate; 5-Phospho-alpha-D-ribose 1-diphosphate; 4-Hydroxybenzoate; Chorismate; Glycolaldehyde; Dihydrobiopterin; Tetrahydrobiopterin; Dihydrofolate; Folate; 4-Aminobenzoate; Sepiapterin; Dihydropteroate; 5,6,7,8-Tetrahydromethanopterin; 6-(Hydroxymethyl)-7,8-dihydropterin; 2,5-Diamino-6-(5-phospho-D-ribosylamino)pyrimidin-4(3H)-one; Pyrimidodiazepine; 7,8-Dihydrobiopterin; THF-polyglutamate; 6-Pyruvoyltetrahydropterin; 6-Lactoyl-5,6,7,8-tetrahydropterin; 6-Hydroxymethyl-7,8-dihydropterin diphosphate; 7,8-Dihydroneopterin; 7,8-Dihydroneopterin 3'-triphosphate; Formamidopyrimidine nucleoside triphosphate; 2,5-Diaminopyrimidine nucleoside triphosphate; Molybdopterin; Dihydroneopterin phosphate; Neopterin; 7,8-Dihydromethanopterin; 2,5-Diamino-6-(5'-triphosphoryl-3',4'-trihydroxy-2'-oxopentyl)-amino-4-oxopyrimidine; Biopterin; THF-L-glutamate; 4-Amino-4-deoxychorismate; 4a-Hydroxytetrahydrobiopterin; 7-Cyano-7-carbaguanine; 7-Aminomethyl-7-carbaguanine; Molybdoenzyme molybdenum cofactor; Precursor Z; Tetrahydrosarcinapterin; Adenylated molybdopterin; Guanylyl molybdenum cofactor; 6-Carboxy-5,6,7,8-tetrahydropterin; 7-Carboxy-7-carbaguanine; L-threo-Tetrahydrobiopterin; 4-(beta-D-Ribofuranosyl)aniline 5'-phosphate; N-[(7,8-Dihydropterin-6-yl)methyl]-4-(beta-D-ribofuranosyl)aniline 5'-phosphate; 7,8-Dihydroneopterin 2'-phosphate; 7,8-Dihydroneopterin 2',3'-cyclic phosphate; 5,6,7,8-Tetrahydromonapterin; 7,8-Dihydromonapterin; 7,8-Dihydroxanthopterin; 7,8-Dihydromonapterin 3'-triphosphate; 4-(beta-D-Ribofuranosyl)phenol 5'-phosphate; (8S)-3',8-Cyclo-7,8-dihydroguanosine 5'-triphosphate; Cytidylyl molybdenum cofactor; Thio-molybdenum cofactor; 6-(1'-Hydroxy-2'-oxopropyl)-tetrahydropterin

Modules complete in this genome:
- PreQ1 biosynthesis, GTP => 7-Aminomethyl-7-deazaguanine (M00988)

Related pathways:
- Purine metabolism; Benzoate degradation; Phenylalanine, tyrosine and tryptophan biosynthesis; One carbon pool by folate; Methane metabolism
